Organism: Kalmanozyma brasiliensis GHG001. Proteins placed by automatic annotation (unreviewed entries).

Member: 2-methoxy-6-polyprenyl-1,4-benzoquinol methylase (EC 2.1.1.201). Genes: COQ5 (PSEUBRA_SCAF3g03810, V5ETE2)
  a 2-methoxy-6-(all-trans-polyprenyl)benzene-1,4-diol + S-adenosyl-L-methionine = a 5-methoxy-2-methyl-3-(all-trans-polyprenyl)benzene-1,4-diol + S-adenosyl-L-homocysteine + H(+) [RHEA:28286]
Member: 3-demethylubiquinol 3-O-methyltransferase (EC 2.1.1.64); polyprenyldihydroxybenzoate methyltransferase (EC 2.1.1.114). Genes: COQ3 (PSEUBRA_SCAF6g00903, V5EKB8)
  a 3-demethylubiquinol + S-adenosyl-L-methionine = a ubiquinol + S-adenosyl-L-homocysteine + H(+) [RHEA:44380]
  a 3-demethylubiquinone + S-adenosyl-L-methionine = a ubiquinone + S-adenosyl-L-homocysteine [RHEA:81215]
  a 3,4-dihydroxy-5-(all-trans-polyprenyl)benzoate + S-adenosyl-L-methionine = a 4-hydroxy-3-methoxy-5-(all-trans-polyprenyl)benzoate + S-adenosyl-L-homocysteine + H(+) [RHEA:44452]
Member: 4-hydroxybenzoate polyprenyltransferase (EC 2.5.1.39). Genes: PSEUBRA_SCAF2g02543 (V5EQK8)
  an all-trans-polyprenyl diphosphate + 4-hydroxybenzoate = a 4-hydroxy-3-(all-trans-polyprenyl)benzoate + diphosphate [RHEA:44504]
Member: 3-demethoxyubiquinol 3-hydroxylase (EC 1.14.99.60). Genes: COQ7 (PSEUBRA_SCAF4g04926, V5GIF8)
  a 5-methoxy-2-methyl-3-(all-trans-polyprenyl)benzene-1,4-diol + AH2 + O2 = a 3-demethylubiquinol + A + H2O [RHEA:50908]
Member: 4-hydroxy-3-methoxy-5-polyprenylbenzoate decarboxylase (EC 4.1.1.130). Genes: COQ4 (PSEUBRA_SCAF14g01518, V5ETW5)
  a 4-hydroxy-3-methoxy-5-(all-trans-polyprenyl)benzoate + H(+) = a 2-methoxy-6-(all-trans-polyprenyl)phenol + CO2 [RHEA:81179]

Pathway: ubiquinone biosynthesis (cofactor biosynthesis) in Kalmanozyma brasiliensis GHG001.
